Organism: Trochodendron aralioides
Source: MapMan bin assignment (PLAZA 5.0)

Genes assigned to this bin (5):
TAR375G1088, TAR383G0249, TAR626G0999, TAR626G1649, TAR636G0124

MapMan bin: Protein modification > phosphorylation > protein kinase (Aurora)
Identifier: 18.4.7
Parent bin: Protein modification > phosphorylation
